Pathway: Adipocytokine signaling pathway - Dryobates pubescens (Downy woodpecker)
KEGG pathway dpub04920
Organism: Dryobates pubescens (Downy woodpecker) (Eukaryotes > Animals > Birds > other Telluraves)
Genes are placed on KEGG's reference pathway by orthology. The organism may not use every step.
Class: Organismal Systems > Endocrine system

Increased adipocyte volume and number are positively correlated with leptin production, and negatively correlated with production of adiponectin. Leptin is an important regulator of energy intake and metabolic rate primarily by acting at hypothalamic nuclei. Leptin exerts its anorectic effects by modulating the levels of neuropeptides such as NPY, AGRP, and alpha-MSH. This leptin action is through the JAK kinase, STAT3 phosphorylation, and nuclear transcriptional effect. Adiponectin lowers plasma glucose and FFAs. These effects are partly accounted for by adiponectin-induced AMPK activation, which in turn stimulates skeletal muscle fatty acid oxidation and glucose uptake. Furthermore, activation of AMPK by adiponectin suppresses endogenous glucose production, concomitantly with inhibition of PEPCK and G6Pase expression. The proinflammatory cytokine TNFalpha has been implicated as a link between obesity and insulin resistance. TNFalpha interferes with early steps of insulin signaling. Several data have shown that TNFalpha inhibits IRS1 tyrosine phosphorylation by promoting its serine phosphorylation. Among the serine/threonine kinases activated by TNFalpha, JNK, mTOR and IKK have been shown to be involved in this phosphorylation.

Interactions and regulation (reference wiring, genes placed by orthology)
- TNFRSF1A activates TRADD.
- TRADD activates TRAF2.
- TRAF2 indirectly activates MTOR, MAPK8/MAPK9/104309327 [JNK] and CHUK/IKBKB.
- MTOR inhibits IRS1/IRS2/IRS4.
- CHUK/IKBKB phosphorylates NFKBIA/NFKBIE.
- CHUK/IKBKB inhibits IRS1/IRS2/IRS4 by phosphorylation.
- MAPK8/MAPK9/104309327 [JNK] inhibits IRS1/IRS2/IRS4 by phosphorylation.
- TNFRSF1B activates TRAF2.
- NFKB1 dissociates from NFKBIA/NFKBIE.
- NFKB1 induces expression of SOCS3.
- SOCS3 inhibits IRS1/IRS2/IRS4, LEPR and JAK2.
- LEPR activates JAK2.
- LEPR indirectly activates PPARA and STK11.
- JAK2 activates STAT3 and PTPN11/104305936 [PTPN11] by phosphorylation.
- STAT3 induces expression of SOCS3, POMC and CPT1A/CPT1B.
- STAT3 represses expression of PPARGC1A, AGRP and NPY/104304663 [NPY].
- CPT1A/CPT1B is linked to ACSL6 group (ACSL6, ACSL3, ACSL4, ACSL5, ACSL1, ACSBG1, ACSBG2) via Acyl-CoA.
- ACSL6 group is linked to Fatty acid (relation type not given).
- PPARA induces expression of CPT1A/CPT1B.
- PPARA is linked to Long-chain fatty acid (relation type not given).
- STK11 activates PRKAA1 group (PRKAA1, PRKAA2, PRKAB2, PRKAB1, PRKAG2, PRKAG3) by phosphorylation.
- PRKAA1 group indirectly activates SLC2A1.
- PRKAA1 group indirectly inhibits PCK1 and G6PC1/G6PC2/G6PC3.
- PRKAA1 group inhibits ACACB by phosphorylation.
- ACACB is linked to CPT1A/CPT1B via Malonyl-CoA.
- PRKCQ activates CHUK/IKBKB and MAPK8/MAPK9/104309327 [JNK].
- PRKCQ is linked to Diacylglycerol (relation type not given).
- AKT1/104304791 [AKT] is linked to N-Acylsphingosine (relation type not given).
- CD36 is linked to Fatty acid (relation type not given).
- ADIPOQ activates ADIPOR1/ADIPOR2.
- ADIPOR1/ADIPOR2 indirectly activates PPARA.
- ADIPOR1/ADIPOR2 binds APPL1.
- Calcium cation activates CAMKK2.
- CAMKK2 activates PRKAA1 group by phosphorylation.
- RXRA/RXRG is linked to 9-cis-Retinoic acid (relation type not given).

Genes
- TNFRSF1A (104305665): tumor necrosis factor receptor superfamily member 1A [K03158]
- TRADD (104299009): tumor necrosis factor receptor type 1-associated DEATH domain protein [K03171]
- TNFRSF1B (104305913): LOW QUALITY PROTEIN: tumor necrosis factor receptor superfamily member 1B [K05141]
- TRAF2 (104300175): TNF receptor-associated factor 2 [K03173; EC 2.3.2.27]
- MTOR (104305848): serine/threonine-protein kinase mTOR [K07203; EC 2.7.11.1]
- MAPK8 (104297715): mitogen-activated protein kinase 8 isoform X1 [K04440; EC 2.7.11.24]
- 104309327: mitogen-activated protein kinase 10-like [K04440; EC 2.7.11.24]
- MAPK9 (104309863): mitogen-activated protein kinase 9 isoform X1 [K04440; EC 2.7.11.24]
- CHUK (104302590): inhibitor of nuclear factor kappa-B kinase subunit alpha [K04467; EC 2.7.11.10]
- IKBKB (104301261): inhibitor of nuclear factor kappa-B kinase subunit beta [K07209; EC 2.7.11.10]
- NFKBIA (104302476): NF-kappa-B inhibitor alpha [K04734]
- NFKBIE (104299962): NF-kappa-B inhibitor epsilon [K05872]
- NFKB1 (104307765): nuclear factor NF-kappa-B p105 subunit [K02580]
- SOCS3 (104297878): suppressor of cytokine signaling 3 [K04696]
- IRS1 (104296507): insulin receptor substrate 1 [K16172]
- IRS2 (104298641): insulin receptor substrate 2 [K07187]
- IRS4 (104299562): insulin receptor substrate 4 [K07187]
- AKT1 (104304037): RAC-alpha serine/threonine-protein kinase isoform X1 [K04456; EC 2.7.11.1]
- 104304791: RAC-gamma serine/threonine-protein kinase [K04456; EC 2.7.11.1]
- CD36 (104299822): platelet glycoprotein 4 [K06259]
- ACSL6 (104297029): long-chain-fatty-acid--CoA ligase 6 isoform X1 [K01897; EC 6.2.1.3]
- ACSL3 (104297641): long-chain-fatty-acid--CoA ligase 3 [K01897; EC 6.2.1.3]
- ACSL4 (104299564): long-chain-fatty-acid--CoA ligase 4 isoform X1 [K01897; EC 6.2.1.3]
- ACSL5 (104307121): long-chain-fatty-acid--CoA ligase 5 [K01897; EC 6.2.1.3]
- ACSL1 (104309541): LOW QUALITY PROTEIN: long-chain-fatty-acid--CoA ligase 1 [K01897; EC 6.2.1.3]
- ACSBG1 (104297728): long-chain-fatty-acid--CoA ligase ACSBG1 [K15013; EC 6.2.1.3]
- ACSBG2 (104309488): long-chain-fatty-acid--CoA ligase ACSBG2 [K15013; EC 6.2.1.3]
- PRKCQ (104300014): protein kinase C theta type [K18052; EC 2.7.11.13]
- LEPR (104298910): leptin receptor [K05062]
- JAK2 (104299636): tyrosine-protein kinase JAK2 [K04447; EC 2.7.10.2]
- STAT3 (104309596): signal transducer and activator of transcription 3 [K04692]
- POMC (104306754): pro-opiomelanocortin [K05228]
- AGRP (104304637): agouti-related protein [K05231]
- NPY (104307612): pro-neuropeptide Y [K05232]
- PPARGC1A (104304196): peroxisome proliferator-activated receptor gamma coactivator 1-alpha [K07202]
- PCK1 (104302647): phosphoenolpyruvate carboxykinase, cytosolic [GTP] [K01596; EC 4.1.1.32]
- G6PC1 (104300561): glucose-6-phosphatase [K01084; EC 3.1.3.9]
- G6PC2 (104304710): glucose-6-phosphatase 2 isoform X1 [K01084; EC 3.1.3.9]
- G6PC3 (104305640): glucose-6-phosphatase 3 [K01084; EC 3.1.3.9]
- 104305936: tyrosine-protein phosphatase non-receptor type 11-like [K07293; EC 3.1.3.48]
- PTPN11 (104308493): tyrosine-protein phosphatase non-receptor type 11 [K07293; EC 3.1.3.48]
- PPARA (104306208): peroxisome proliferator-activated receptor alpha isoform X1 [K07294]
- RXRA (104306479): retinoic acid receptor RXR-alpha isoform X1 [K08524]
- RXRG (104301541): retinoic acid receptor RXR-gamma [K08526]
- ADIPOQ (104304079): adiponectin-like [K07296]
- ADIPOR1 (104309097): adiponectin receptor protein 1 [K07297]
- ADIPOR2 (104310219): adiponectin receptor protein 2 [K07297]
- APPL1 (104308801): DCC-interacting protein 13-alpha [K08733]
- STK11 (104300169): serine/threonine-protein kinase STK11 [K07298; EC 2.7.11.1]
- CAMKK2 (104308397): calcium/calmodulin-dependent protein kinase kinase 2 [K07359; EC 2.7.11.17]
- PRKAA1 (104299683): 5'-AMP-activated protein kinase catalytic subunit alpha-1 [K07198; EC 2.7.11.31]
- PRKAA2 (104301768): 5'-AMP-activated protein kinase catalytic subunit alpha-2 [K07198; EC 2.7.11.31]
- PRKAB2 (104298198): 5'-AMP-activated protein kinase subunit beta-2 isoform X1 [K07199]
- PRKAB1 (104308444): 5'-AMP-activated protein kinase subunit beta-1 isoform X1 [K07199]
- PRKAG2 (104297838): 5'-AMP-activated protein kinase subunit gamma-2 [K07200]
- PRKAG3 (104309744): 5'-AMP-activated protein kinase subunit gamma-3 isoform X1 [K07200]
- ACACB (104308504): LOW QUALITY PROTEIN: acetyl-CoA carboxylase 2 [K01946; EC 6.4.1.2, 6.3.4.14, 2.1.3.15]
- CPT1A (104299083): carnitine O-palmitoyltransferase 1, liver isoform-like [K08765; EC 2.3.1.21]
- CPT1B (104302602): carnitine O-palmitoyltransferase 1, muscle isoform-like [K19523; EC 2.3.1.21]
- SLC2A1 (104306963): solute carrier family 2, facilitated glucose transporter member 1 [K07299]
- 104304663: pancreatic hormone [K05232]

Compounds on the reference map, across all species
Acyl-CoA; Calcium cation; Malonyl-CoA; Fatty acid; Diacylglycerol; N-Acylsphingosine; Long-chain fatty acid; 9-cis-Retinoic acid

Related pathways
- MAPK signaling pathway; Insulin signaling pathway
